Molybdopterin biosynthesis in Mycobacterium palustre

Class: Cofactor biosynthesis. Proteins placed by automatic annotation (unreviewed entries).

Member: molybdopterin molybdotransferase (EC 2.10.1.1). Genes: AWC19_07920 (A0A1X1ZP80), AWC19_03575 (A0A1X1ZT74)
  adenylyl-molybdopterin + molybdate = Mo-molybdopterin + AMP + H(+) [RHEA:35047]
Member: GTP 3',8-cyclase (EC 4.1.99.22). Genes: moaA (AWC19_14880, A0A1X1ZB30)
  GTP + AH2 + S-adenosyl-L-methionine = (8S)-3',8-cyclo-7,8-dihydroguanosine 5'-triphosphate + 5'-deoxyadenosine + L-methionine + A + H(+) [RHEA:49576]
Member: cyclic pyranopterin monophosphate synthase (EC 4.6.1.17). Genes: AWC19_24555 (A0A1X2A081)
  (8S)-3',8-cyclo-7,8-dihydroguanosine 5'-triphosphate = cyclic pyranopterin phosphate + diphosphate [RHEA:49580]
